Chromatin organisation > post-translational histone modification > histone deacetylation > HD1 histone deacetylase family > class-I histone deacetylase activities > HDA9-PWR deacetylation complex > component HOS15
Cardamine hirsuta, MapMan bin assignment (PLAZA 5.0)

Identifier: 12.3.2.1.1.1.3
Parent bin: Chromatin organisation > post-translational histone modification > histone deacetylation > HD1 histone deacetylase family > class-I histone deacetylase activities > HDA9-PWR deacetylation complex

Genes assigned to this bin (1):
- CARHR280290
